Pathway: Phenylpropanoid biosynthesis - Nymphaea colorata (blue-petal water lily)
KEGG pathway ncol00940
Organism: Nymphaea colorata (blue-petal water lily) (Eukaryotes > Plants > Basal angiosperms > Water-lily family)
Derived from the reference map by orthology, which does not show that the pathway is active here.
Class: Metabolism > Biosynthesis of other secondary metabolites

Phenylpropanoids are a group of plant secondary metabolites derived from phenylalanine and having a wide variety of functions both as structural and signaling molecules. Phenylalanine is first converted to cinnamic acid by deamination. It is followed by hydroxylation and frequent methylation to generate coumaric acid and other acids with a phenylpropane (C6-C3) unit. Reduction of the CoA-activated carboxyl groups of these acids results in the corresponding aldehydes and alcohols. The alcohols are called monolignols, the starting compounds for biosynthesis of lignin.

Monolignol biosynthesis, phenylalanine/tyrosine => monolignol (module M00039, complete in this genome)
Step 1: L-Phenylalanine => trans-Cinnamate. L-Phenylalanine <=> trans-Cinnamate + Ammonia (R00697, EC 4.3.1.24). Catalysed by phenylalanine ammonia-lyase: 116252865, 116260476, 116263014, 116265747, 116267544.
Step 2: trans-Cinnamate => 4-Coumarate. trans-Cinnamate + [Reduced NADPH---hemoprotein reductase] + Oxygen <=> 4-Coumarate + [Oxidized NADPH---hemoprotein reductase] + H2O (R02253, EC 1.14.14.91). Catalysed by trans-cinnamate 4-monooxygenase: 116254902, 116262247, 116267900.
Step 3: New starting compound: L-Tyrosine => 4-Coumarate. Reaction R00737. No gene is listed for this step.
Step 4: 4-Coumarate => p-Coumaroyl-CoA. ATP + 4-Coumarate + CoA <=> AMP + Diphosphate + p-Coumaroyl-CoA (R01616, EC 6.2.1.12). Catalysed by 4-coumarate--CoA ligase: 116248608, 116249613, 116250614, 116252471, 116265998, 116266048.
Step 5: p-Coumaroyl-CoA => 4-Hydroxycinnamyl aldehyde. 4-Hydroxycinnamyl aldehyde + CoA + NADP+ <=> p-Coumaroyl-CoA + NADPH + H+ (R01615, EC 1.2.1.44). Catalysed by cinnamoyl-CoA reductase: 116250086, 116253047, 116260851, 116261329.
Step 6: 4-Hydroxycinnamyl aldehyde => 4-Coumaryl alcohol. 4-Hydroxycinnamyl aldehyde + NADPH + H+ <=> 4-Coumaryl alcohol + NADP+ (R07437, EC 1.1.1.195). Catalysed by cinnamyl-alcohol dehydrogenase: 116260906, 116263176, 116264406, 116264825.
Step 7: From the product of step 4: p-Coumaroyl-CoA => 4-Coumaroylshikimate. p-Coumaroyl-CoA + Shikimate <=> CoA + 4-Coumaroylshikimate (R02416, EC 2.3.1.133). Catalysed by shikimate O-hydroxycinnamoyltransferase: 116250605, 116250606, 116250607, 116250608, 116252816.
Step 8: 4-Coumaroylshikimate => 5-O-Caffeoylshikimic acid. 4-Coumaroylshikimate + [Reduced NADPH---hemoprotein reductase] + Oxygen <=> 5-O-Caffeoylshikimic acid + [Oxidized NADPH---hemoprotein reductase] + H2O (R06582, EC 1.14.14.96). Catalysed by 5-O-(4-coumaroyl)-D-quinate 3'-monooxygenase: 116245980.
Step 9: 5-O-Caffeoylshikimic acid => Caffeoyl-CoA. 5-O-Caffeoylshikimic acid + CoA <=> Caffeoyl-CoA + Shikimate (R07433, EC 2.3.1.133). Catalysed by shikimate O-hydroxycinnamoyltransferase: 116250605, 116250606, 116250607, 116250608, 116252816.
Step 10: Caffeoyl-CoA => Feruloyl-CoA. S-Adenosyl-L-methionine + Caffeoyl-CoA <=> S-Adenosyl-L-homocysteine + Feruloyl-CoA (R01942, EC 2.1.1.104). Catalysed by caffeoyl-CoA O-methyltransferase: 116247432, 116248928, 116251514, 116252128, 116258371.
Step 11: Feruloyl-CoA => Coniferyl aldehyde. Coniferyl aldehyde + CoA + NADP+ <=> Feruloyl-CoA + NADPH + H+ (R02193, EC 1.2.1.44). Catalysed by cinnamoyl-CoA reductase: 116250086, 116253047, 116260851, 116261329.
Step 12: Coniferyl aldehyde => Coniferyl alcohol. Coniferyl alcohol + NADP+ <=> Coniferyl aldehyde + NADPH + H+ (R02593, EC 1.1.1.195). Catalysed by cinnamyl-alcohol dehydrogenase: 116260906, 116263176, 116264406, 116264825.
Step 13: From the product of step 11: Coniferyl aldehyde => 5-Hydroxyconiferaldehyde. Coniferyl aldehyde + NADPH + H+ + Oxygen <=> 5-Hydroxyconiferaldehyde + NADP+ + H2O (R06572, EC 1.14.13.-). Catalysed by ferulate-5-hydroxylase: 116248857, 116252628.
Step 14: 5-Hydroxyconiferaldehyde => Sinapoyl aldehyde. 5-Hydroxyconiferaldehyde + S-Adenosyl-L-methionine <=> Sinapoyl aldehyde + S-Adenosyl-L-homocysteine (R06576, EC 2.1.1.68). Catalysed by caffeic acid 3-O-methyltransferase / acetylserotonin O-methyltransferase / flavone 3'-O-methyltransferase: 116252484, 116253190, 116253193, 116253194, 116260880, 116262254, 116262255, 116263147.
Step 15: Sinapoyl aldehyde => Sinapyl alcohol. Sinapyl alcohol + NADP+ <=> Sinapoyl aldehyde + NADPH + H+ (R03918, EC 1.1.1.195). Catalysed by cinnamyl-alcohol dehydrogenase: 116260906, 116263176, 116264406, 116264825.

Further reactions
  trans-Cinnamate => Cinnamoyl-CoA. ATP + trans-Cinnamate + CoA <=> AMP + Diphosphate + Cinnamoyl-CoA (R02255, EC 6.2.1.12). Catalysed by 4-coumarate--CoA ligase: 116248608, 116249613, 116250614, 116252471, 116265998, 116266048.
  Cinnamoyl-CoA => Cinnamaldehyde. Cinnamaldehyde + CoA + NADP+ <=> Cinnamoyl-CoA + NADPH + H+ (R02506, EC 1.2.1.44). Catalysed by cinnamoyl-CoA reductase: 116250086, 116253047, 116260851, 116261329.
  Cinnamoyl-CoA => p-Coumaroyl-CoA. Cinnamoyl-CoA + [Reduced NADPH---hemoprotein reductase] + Oxygen <=> p-Coumaroyl-CoA + [Oxidized NADPH---hemoprotein reductase] + H2O (R08815, EC 1.14.14.91). Catalysed by trans-cinnamate 4-monooxygenase: 116254902, 116262247, 116267900.
  p-Coumaroyl-CoA => p-Coumaroyl quinic acid. p-Coumaroyl-CoA + Quinate <=> CoA + p-Coumaroyl quinic acid (R07432, EC 2.3.1.133). Catalysed by shikimate O-hydroxycinnamoyltransferase: 116250605, 116250606, 116250607, 116250608, 116252816.
  p-Coumaroyl quinic acid => Chlorogenate. p-Coumaroyl quinic acid + [Reduced NADPH---hemoprotein reductase] + Oxygen <=> Chlorogenate + [Oxidized NADPH---hemoprotein reductase] + H2O (R04342, EC 1.14.14.96). Catalysed by 5-O-(4-coumaroyl)-D-quinate 3'-monooxygenase: 116245980.
  Chlorogenate => Caffeoyl-CoA. Caffeoyl-CoA + Quinate <=> CoA + Chlorogenate (R01945, EC 2.3.1.133). Catalysed by shikimate O-hydroxycinnamoyltransferase: 116250605, 116250606, 116250607, 116250608, 116252816.
  Caffeoyl-CoA => Caffeic aldehyde. Caffeic aldehyde + CoA + NADP+ <=> Caffeoyl-CoA + NADPH + H+ (R01941, EC 1.2.1.44). Catalysed by cinnamoyl-CoA reductase: 116250086, 116253047, 116260851, 116261329.
  Caffeic aldehyde => Caffeyl alcohol. Caffeic aldehyde + NADPH + H+ <=> Caffeyl alcohol + NADP+ (R06571, EC 1.1.1.195). Catalysed by cinnamyl-alcohol dehydrogenase: 116260906, 116263176, 116264406, 116264825.
  Caffeyl alcohol => Coniferyl alcohol. Caffeyl alcohol + S-Adenosyl-L-methionine <=> Coniferyl alcohol + S-Adenosyl-L-homocysteine (R06575, EC 2.1.1.68). Catalysed by caffeic acid 3-O-methyltransferase / acetylserotonin O-methyltransferase / flavone 3'-O-methyltransferase: 116252484, 116253190, 116253193, 116253194, 116260880, 116262254, 116262255, 116263147.
  Coniferyl alcohol <=> Guaiacyl lignin (R02596, EC 1.11.1.7). Catalysed by peroxidase: 116245737, 116246292, 116246339, 116247046, 116247271, 116247354, 116247355, 116248177, 116248300, 116248394, 116248450, 116248564, 116248665, 116248830, 116248842, 116248844, 116248991, 116249307, 116249618, 116249622, 116250553, 116250749, 116250771, 116250902, 116251044, 116251185, 116251616, 116251622, 116251645, 116252206, 116252210, 116252246, 116252723, 116254030, 116255090, 116255796, 116255801, 116257080, 116257090, 116257101, 116257799, 116258047, 116258982, 116259005, 116259006, 116259049, 116259169, 116259719, 116259720, 116259721, 116260381, 116260651, 116260653, 116260938, 116261029, 116261030, 116261671, 116261771, 116261863, 116261992, 116262130, 116262131, 116262414, 116262500, 116262581, 116262582, 116262602, 116262761, 116262797, 116262871, 116262902, 116262943, 116262951, 116262994, 116263004, 116263006, 116263036, 116263058, 116263066, 116263078, 116263083, 116263130, 116263275, 116263288, 116263712, 116263804, 116264916, 116265373, 116266601, 116266708, 116266914, 116266927, 116267021, 116267125, 116267173, 116268237; peroxiredoxin 6: 116263208.
  Coniferyl alcohol => 5-Hydroxyconiferyl alcohol. Coniferyl alcohol + NADPH + H+ + Oxygen <=> 5-Hydroxyconiferyl alcohol + NADP+ + H2O (R06573, EC 1.14.13.-). Catalysed by ferulate-5-hydroxylase: 116248857, 116252628.
  5-Hydroxyconiferyl alcohol => Sinapyl alcohol. 5-Hydroxyconiferyl alcohol + S-Adenosyl-L-methionine <=> Sinapyl alcohol + S-Adenosyl-L-homocysteine (R06577, EC 2.1.1.68). Catalysed by caffeic acid 3-O-methyltransferase / acetylserotonin O-methyltransferase / flavone 3'-O-methyltransferase: 116252484, 116253190, 116253193, 116253194, 116260880, 116262254, 116262255, 116263147.
  Sinapyl alcohol <=> Syringyl lignin (R03919, EC 1.11.1.7). Catalysed by peroxidase: 116245737, 116246292, 116246339, 116247046, 116247271, 116247354, 116247355, 116248177, 116248300, 116248394, 116248450, 116248564, 116248665, 116248830, 116248842, 116248844, 116248991, 116249307, 116249618, 116249622, 116250553, 116250749, 116250771, 116250902, 116251044, 116251185, 116251616, 116251622, 116251645, 116252206, 116252210, 116252246, 116252723, 116254030, 116255090, 116255796, 116255801, 116257080, 116257090, 116257101, 116257799, 116258047, 116258982, 116259005, 116259006, 116259049, 116259169, 116259719, 116259720, 116259721, 116260381, 116260651, 116260653, 116260938, 116261029, 116261030, 116261671, 116261771, 116261863, 116261992, 116262130, 116262131, 116262414, 116262500, 116262581, 116262582, 116262602, 116262761, 116262797, 116262871, 116262902, 116262943, 116262951, 116262994, 116263004, 116263006, 116263036, 116263058, 116263066, 116263078, 116263083, 116263130, 116263275, 116263288, 116263712, 116263804, 116264916, 116265373, 116266601, 116266708, 116266914, 116266927, 116267021, 116267125, 116267173, 116268237; peroxiredoxin 6: 116263208.
  5-Hydroxyconiferyl alcohol <=> 5-Hydroxy-guaiacyl lignin (R07443, EC 1.11.1.7). Catalysed by peroxidase: 116245737, 116246292, 116246339, 116247046, 116247271, 116247354, 116247355, 116248177, 116248300, 116248394, 116248450, 116248564, 116248665, 116248830, 116248842, 116248844, 116248991, 116249307, 116249618, 116249622, 116250553, 116250749, 116250771, 116250902, 116251044, 116251185, 116251616, 116251622, 116251645, 116252206, 116252210, 116252246, 116252723, 116254030, 116255090, 116255796, 116255801, 116257080, 116257090, 116257101, 116257799, 116258047, 116258982, 116259005, 116259006, 116259049, 116259169, 116259719, 116259720, 116259721, 116260381, 116260651, 116260653, 116260938, 116261029, 116261030, 116261671, 116261771, 116261863, 116261992, 116262130, 116262131, 116262414, 116262500, 116262581, 116262582, 116262602, 116262761, 116262797, 116262871, 116262902, 116262943, 116262951, 116262994, 116263004, 116263006, 116263036, 116263058, 116263066, 116263078, 116263083, 116263130, 116263275, 116263288, 116263712, 116263804, 116264916, 116265373, 116266601, 116266708, 116266914, 116266927, 116267021, 116267125, 116267173, 116268237; peroxiredoxin 6: 116263208.
  Caffeic aldehyde => Coniferyl aldehyde. Caffeic aldehyde + S-Adenosyl-L-methionine <=> Coniferyl aldehyde + S-Adenosyl-L-homocysteine (R06574, EC 2.1.1.68). Catalysed by caffeic acid 3-O-methyltransferase / acetylserotonin O-methyltransferase / flavone 3'-O-methyltransferase: 116252484, 116253190, 116253193, 116253194, 116260880, 116262254, 116262255, 116263147.
  Coniferyl aldehyde => Ferulate. Coniferyl aldehyde + H2O + NAD+ <=> Ferulate + NADH + H+ (R05700, EC 1.2.1.68). Catalysed by coniferyl-aldehyde dehydrogenase: 116256240, 116256525, 116262734.
  Ferulate => Feruloyl-CoA. ATP + Ferulate + CoA <=> AMP + Diphosphate + Feruloyl-CoA (R02194, EC 6.2.1.12). Catalysed by 4-coumarate--CoA ligase: 116248608, 116249613, 116250614, 116252471, 116265998, 116266048.
  5-Hydroxyferuloyl-CoA => 5-Hydroxyconiferaldehyde. 5-Hydroxyferuloyl-CoA + NADPH + H+ <=> 5-Hydroxyconiferaldehyde + CoA + NADP+ (R06569, EC 1.2.1.44). Catalysed by cinnamoyl-CoA reductase: 116250086, 116253047, 116260851, 116261329.
  5-Hydroxyconiferaldehyde => 5-Hydroxyconiferyl alcohol. 5-Hydroxyconiferaldehyde + NADPH + H+ <=> 5-Hydroxyconiferyl alcohol + NADP+ (R06570, EC 1.1.1.195). Catalysed by cinnamyl-alcohol dehydrogenase: 116260906, 116263176, 116264406, 116264825.
  5-Hydroxyferuloyl-CoA => Sinapoyl-CoA. 5-Hydroxyferuloyl-CoA + S-Adenosyl-L-methionine <=> Sinapoyl-CoA + S-Adenosyl-L-homocysteine (R06578, EC 2.1.1.104). Catalysed by caffeoyl-CoA O-methyltransferase: 116247432, 116248928, 116251514, 116252128, 116258371.
  Sinapoyl-CoA => Sinapoyl aldehyde. Sinapoyl aldehyde + CoA + NADP+ <=> Sinapoyl-CoA + NADPH + H+ (R02220, EC 1.2.1.44). Catalysed by cinnamoyl-CoA reductase: 116250086, 116253047, 116260851, 116261329.
  Sinapoyl aldehyde => Sinapate. Sinapoyl aldehyde + NAD+ + H2O <=> Sinapate + NADH + H+ (R07441, EC 1.2.1.68). Catalysed by coniferyl-aldehyde dehydrogenase: 116256240, 116256525, 116262734.
  Sinapate => Sinapoyl-CoA. ATP + Sinapate + CoA <=> AMP + Diphosphate + Sinapoyl-CoA (R02221, EC 6.2.1.12). Catalysed by 4-coumarate--CoA ligase: 116248608, 116249613, 116250614, 116252471, 116265998, 116266048.
  Sinapoyl aldehyde => Sinapate. Sinapoyl aldehyde + NADP+ + H2O <=> Sinapate + NADPH + H+ (R07442, EC 1.2.1.68). Catalysed by coniferyl-aldehyde dehydrogenase: 116256240, 116256525, 116262734.
  Ferulate => 5-Hydroxyferulic acid. Ferulate + NADPH + H+ + Oxygen <=> 5-Hydroxyferulic acid + NADP+ + H2O (R07440, EC 1.14.13.-). Catalysed by ferulate-5-hydroxylase: 116248857, 116252628.
  5-Hydroxyferulic acid => Sinapate. S-Adenosyl-L-methionine + 5-Hydroxyferulic acid <=> S-Adenosyl-L-homocysteine + Sinapate (R02379, EC 2.1.1.68). Catalysed by caffeic acid 3-O-methyltransferase / acetylserotonin O-methyltransferase / flavone 3'-O-methyltransferase: 116252484, 116253190, 116253193, 116253194, 116260880, 116262254, 116262255, 116263147.
  5-Hydroxyferulic acid => 5-Hydroxyferuloyl-CoA. 5-Hydroxyferulic acid + CoA + ATP <=> 5-Hydroxyferuloyl-CoA + AMP + Diphosphate (R06583, EC 6.2.1.12). Catalysed by 4-coumarate--CoA ligase: 116248608, 116249613, 116250614, 116252471, 116265998, 116266048.
  Coniferyl aldehyde => Ferulate. Coniferyl aldehyde + H2O + NADP+ <=> Ferulate + NADPH + H+ (R05701, EC 1.2.1.68). Catalysed by coniferyl-aldehyde dehydrogenase: 116256240, 116256525, 116262734.
  Caffeate => Caffeoyl-CoA. ATP + Caffeate + CoA <=> AMP + Diphosphate + Caffeoyl-CoA (R01943, EC 6.2.1.12). Catalysed by 4-coumarate--CoA ligase: 116248608, 116249613, 116250614, 116252471, 116265998, 116266048.
  Caffeate => Ferulate. S-Adenosyl-L-methionine + Caffeate <=> S-Adenosyl-L-homocysteine + Ferulate (R03366, EC 2.1.1.68). Catalysed by caffeic acid 3-O-methyltransferase / acetylserotonin O-methyltransferase / flavone 3'-O-methyltransferase: 116252484, 116253190, 116253193, 116253194, 116260880, 116262254, 116262255, 116263147.
  4-Coumaryl alcohol <=> p-Hydroxyphenyl lignin (R04007, EC 1.11.1.7). Catalysed by peroxidase: 116245737, 116246292, 116246339, 116247046, 116247271, 116247354, 116247355, 116248177, 116248300, 116248394, 116248450, 116248564, 116248665, 116248830, 116248842, 116248844, 116248991, 116249307, 116249618, 116249622, 116250553, 116250749, 116250771, 116250902, 116251044, 116251185, 116251616, 116251622, 116251645, 116252206, 116252210, 116252246, 116252723, 116254030, 116255090, 116255796, 116255801, 116257080, 116257090, 116257101, 116257799, 116258047, 116258982, 116259005, 116259006, 116259049, 116259169, 116259719, 116259720, 116259721, 116260381, 116260651, 116260653, 116260938, 116261029, 116261030, 116261671, 116261771, 116261863, 116261992, 116262130, 116262131, 116262414, 116262500, 116262581, 116262582, 116262602, 116262761, 116262797, 116262871, 116262902, 116262943, 116262951, 116262994, 116263004, 116263006, 116263036, 116263058, 116263066, 116263078, 116263083, 116263130, 116263275, 116263288, 116263712, 116263804, 116264916, 116265373, 116266601, 116266708, 116266914, 116266927, 116267021, 116267125, 116267173, 116268237; peroxiredoxin 6: 116263208.
  5-O-Caffeoylshikimic acid => Caffeate. 5-O-Caffeoylshikimic acid + H2O <=> Caffeate + Shikimate (R10701, EC 3.1.1.-). Catalysed by caffeoylshikimate esterase: 116254545, 116254566, 116254567, 116254748, 116255574, 116256179, 116257480, 116261832.

Compounds on the reference map, across all species
L-Phenylalanine; L-Tyrosine; p-Coumaroyl-CoA; Spermidine; Caffeoyl-CoA; Feruloyl-CoA; Sinapoyl-CoA; trans-Cinnamate; Sinapate; Cinnamoyl-CoA; Coniferyl alcohol; Coniferin; 4-Coumarate; Chlorogenate; Cinnamaldehyde; Sinapine; 1-O-Sinapoyl-beta-D-glucose; Caffeate; Ferulate; Syringin; Sinapyl alcohol; 4-Coumaryl alcohol; Coniferyl aldehyde; Sinapoyl malate; 4-Coumaroylshikimate; 3-(2-Carboxyethenyl)-cis,cis-muconate; 4-Hydroxycinnamyl aldehyde; Sinapoyl aldehyde; 5-Hydroxyferulic acid; 4-Hydroxystyrene; 4-Hydroxycinnamyl alcohol 4-D-glucoside; 4-Vinylcatechol; Anethole; 5-O-Caffeoylshikimic acid; Estragole; Eugenol; Methyleugenol; Isoeugenol; Methylisoeugenol; Caffeic aldehyde; 5-Hydroxyferuloyl-CoA; 5-Hydroxyconiferaldehyde; 5-Hydroxyconiferyl alcohol; Caffeyl alcohol; p-Coumaroyl quinic acid; p-Hydroxyphenyl lignin; Guaiacyl lignin; Syringyl lignin; 5-Hydroxy-guaiacyl lignin; Chavicol; N1,N5,N10-Tricoumaroyl spermidine; N1,N5,N10-Tricaffeoyl spermidine; N1,N5,N10-Triferuloyl spermidine; N1,N5,N10-Tri(hydroxyferuloyl) spermidine; N1,N5-Di(hydroxyferuloyl)-N10-sinapoyl spermidine; Coniferyl acetate; Isochavicol; Coumaryl acetate

Modules complete in this genome
  Flavanone biosynthesis, phenylalanine => naringenin (M00137)
  Monolignol biosynthesis, phenylalanine/tyrosine => monolignol (M00039)

Related pathways
  Ubiquinone and other terpenoid-quinone biosynthesis; Phenylalanine, tyrosine and tryptophan biosynthesis; Flavonoid biosynthesis; Stilbenoid, diarylheptanoid and gingerol biosynthesis
